1-deoxy-D-xylulose 5-phosphate biosynthesis in Sphingomonas pseudosanguinis

Class: Metabolic intermediate biosynthesis. Proteins placed by automatic annotation (unreviewed entries).

Sub-pathway: 1-deoxy-D-xylulose 5-phosphate from D-glyceraldehyde 3-phosphate and pyruvate
Step 1 of 1: 1-deoxy-D-xylulose-5-phosphate synthase (EC 2.2.1.7). Genes: dxs (GGR48_002056, A0A7W6F3C1)
  D-glyceraldehyde 3-phosphate + pyruvate + H(+) = 1-deoxy-D-xylulose 5-phosphate + CO2 [RHEA:12605]
